676751250 targets
Sisymbrium irio, PlantRegMap

Method: promoter scan with the factor's binding motif, no further support

Genes with the motif in their promoter (264):
676695144, 676695724, 676696228, 676696390, 676696930, 676697060, 676697516, 676697572, 676697900, 676698156, 676698172, 676699276, 676700068, 676700286, 676700322, 676700962, 676701020, 676701326, 676701532, 676701588, 676702036, 676702220, 676702278, 676702362, 676702410,
676702420, 676702526, 676702536, 676702538, 676703014, 676703630, 676703700, 676703850, 676704268, 676704322, 676704408, 676704410, 676704416, 676704728, 676705448, 676705848, 676707034, 676707070, 676709708, 676710382, 676710916, 676710918, 676711122, 676711700, 676712176,
676712900, 676714476, 676714904, 676715116, 676715312, 676715500, 676715546, 676715792, 676716068, 676716112, 676716314, 676716334, 676716848, 676717078, 676717830, 676717894, 676718206, 676718998, 676719042, 676719198, 676719666, 676719798, 676721520, 676721636, 676722072,
676722296, 676722566, 676722644, 676722716, 676722734, 676723818, 676724346, 676724682, 676726064, 676726482, 676726566, 676726712, 676726994, 676727478, 676727734, 676728456, 676728462, 676728500, 676729468, 676729680, 676729744, 676729796, 676730014, 676730230, 676730618,
676730644, 676731418, 676731450, 676731460, 676732074, 676732400, 676732492, 676732630, 676733210, 676733516, 676734514, 676734608, 676735568, 676736224, 676736648, 676736784, 676736846, 676736882, 676737072, 676737504, 676737532, 676737824, 676737924, 676738874, 676739420,
676739582, 676739606, 676739690, 676741086, 676741310, 676742724, 676742800, 676742802, 676743416, 676744100, 676744164, 676744292, 676744444, 676744506, 676745276, 676746468, 676747298, 676747302, 676747312, 676748296, 676748518, 676748680, 676748816, 676749316, 676749452,
676749526, 676749578, 676749832, 676750354, 676750390, 676750874, 676750876, 676752086, 676752144, 676752784, 676753224, 676753330, 676753666, 676753886, 676754016, 676754852, 676755020, 676755086, 676755932, 676756200, 676756678, 676757856, 676758068, 676758254, 676758624,
676759586, 676759672, 676760288, 676760432, 676760536, 676761542, 676761662, 676761668, 676761912, 676762524, 676762590, 676762864, 676763320, 676763374, 676763520, 676763620, 676763664, 676763920, 676764008, 676764244, 676764336, 676764410, 676764412, 676764750, 676765114,
676765228, 676765378, 676765690, 676766556, 676767988, 676768078, 676768598, 676769204, 676769206, 676769272, 676769646, 676769930, 676770236, 676770464, 676771236, 676771548, 676772106, 676772108, 676773018, 676773782, 676773856, 676774236, 676774480, 676775112, 676775552,
676776316, 676776864, 676778068, 676778070, 676778074, 676778948, 676779260, 676779782, 676780068, 676781926, 676782530, 676782546, 676783972, 676783986, 676784390, 676784820, 676785220, 676785252, 676785358, 676786022, 676786402, 676788140, 676788386, 676789106, 676789596,
676790214, 676790406, 676790968, 676791828, 676791854, 676792080, 676792202, 676792508, 676792650, 676793064, 676793222, 676793662, 676794092, 676794606
